Organism: Agromyces cerinus subsp. cerinus. Proteins placed by automatic annotation (unreviewed entries).

Sub-pathway: IMP from 5-formamido-1-(5-phospho-D-ribosyl)imidazole-4-carboxamide
Step 1 of 1: IMP cyclohydrolase (EC 3.5.4.10); phosphoribosylaminoimidazolecarboxamide formyltransferase (EC 2.1.2.3). Genes: purH (SAMN05443544_2045, A0A1N6FHH2)
  IMP + H2O = 5-formamido-1-(5-phospho-D-ribosyl)imidazole-4-carboxamide [RHEA:18445]
  (6R)-10-formyltetrahydrofolate + 5-amino-1-(5-phospho-beta-D-ribosyl)imidazole-4-carboxamide = 5-formamido-1-(5-phospho-D-ribosyl)imidazole-4-carboxamide + (6S)-5,6,7,8-tetrahydrofolate [RHEA:22192]

Sub-pathway: N(1)-(5-phospho-D-ribosyl)glycinamide from 5-phospho-alpha-D-ribose 1-diphosphate
Step 1 of 2: amidophosphoribosyltransferase (EC 2.4.2.14). Genes: purF (SAMN05443544_1478, A0A1N6EUT0)
  5-phospho-beta-D-ribosylamine + L-glutamate + diphosphate = 5-phospho-alpha-D-ribose 1-diphosphate + L-glutamine + H2O [RHEA:14905]
Step 2 of 2: phosphoribosylamine--glycine ligase (EC 6.3.4.13). Genes: purD (SAMN05443544_1469, A0A1N6EU25)
  5-phospho-beta-D-ribosylamine + glycine + ATP = N(1)-(5-phospho-beta-D-ribosyl)glycinamide + ADP + phosphate + H(+) [RHEA:17453]

Sub-pathway: N(2)-formyl-N(1)-(5-phospho-D-ribosyl)glycinamide from N(1)-(5-phospho-D-ribosyl)glycinamide (10-formyl THF route)
Step 1 of 1: phosphoribosylglycinamide formyltransferase 1 (EC 2.1.2.2). Genes: purN (SAMN05443544_2044, A0A1N6FHF1)
  N(1)-(5-phospho-beta-D-ribosyl)glycinamide + (6R)-10-formyltetrahydrofolate = N(2)-formyl-N(1)-(5-phospho-beta-D-ribosyl)glycinamide + (6S)-5,6,7,8-tetrahydrofolate + H(+) [RHEA:15053]

Sub-pathway: 5-amino-1-(5-phospho-D-ribosyl)imidazole from N(2)-formyl-N(1)-(5-phospho-D-ribosyl)glycinamide
Step 1 of 2: phosphoribosylformylglycinamidine synthase (EC 6.3.5.3). Genes: purL (SAMN05443544_1431, A0A1N6ET39), purS (SAMN05443544_1457, A0A1N6ETZ6)
  N(2)-formyl-N(1)-(5-phospho-beta-D-ribosyl)glycinamide + L-glutamine + ATP + H2O = 2-formamido-N(1)-(5-O-phospho-beta-D-ribosyl)acetamidine + L-glutamate + ADP + phosphate + H(+) [RHEA:17129]
Step 1 of 2: phosphoribosylformylglycinamidine synthase (EC 6.3.5.3); glutaminase (EC 3.5.1.2). Genes: purQ (SAMN05443544_1456, A0A1N6ETX3)
  N(2)-formyl-N(1)-(5-phospho-beta-D-ribosyl)glycinamide + L-glutamine + ATP + H2O = 2-formamido-N(1)-(5-O-phospho-beta-D-ribosyl)acetamidine + L-glutamate + ADP + phosphate + H(+) [RHEA:17129]
  L-glutamine + H2O = L-glutamate + NH4(+) [RHEA:15889]
Step 2 of 2: phosphoribosylformylglycinamidine cyclo-ligase (EC 6.3.3.1). Genes: purM (SAMN05443544_1481, A0A1N6EUV2)
  2-formamido-N(1)-(5-O-phospho-beta-D-ribosyl)acetamidine + ATP = 5-amino-1-(5-phospho-beta-D-ribosyl)imidazole + ADP + phosphate + H(+) [RHEA:23032]

Sub-pathway: 5-amino-1-(5-phospho-D-ribosyl)imidazole-4-carboxylate from 5-amino-1-(5-phospho-D-ribosyl)imidazole (N5-CAIR route)
Step 1 of 2: 5-(carboxyamino)imidazole ribonucleotide synthase (EC 6.3.4.18). Genes: purK (SAMN05443544_0240, A0A1N6DHZ9)
  5-amino-1-(5-phospho-beta-D-ribosyl)imidazole + hydrogencarbonate + ATP = 5-carboxyamino-1-(5-phospho-D-ribosyl)imidazole + ADP + phosphate + 2 H(+) [RHEA:19317]
Step 2 of 2: 5-(carboxyamino)imidazole ribonucleotide mutase (EC 5.4.99.18). Genes: purE (SAMN05443544_0241, A0A1N6DHP9)
  5-carboxyamino-1-(5-phospho-D-ribosyl)imidazole + H(+) = 5-amino-1-(5-phospho-D-ribosyl)imidazole-4-carboxylate [RHEA:13193]

Sub-pathway: 5-amino-1-(5-phospho-D-ribosyl)imidazole-4-carboxamide from 5-amino-1-(5-phospho-D-ribosyl)imidazole-4-carboxylate
Step 1 of 2: phosphoribosylaminoimidazolesuccinocarboxamide synthase (EC 6.3.2.6). Genes: purC (SAMN05443544_1468, A0A1N6EU49)
  5-amino-1-(5-phospho-D-ribosyl)imidazole-4-carboxylate + L-aspartate + ATP = (2S)-2-[5-amino-1-(5-phospho-beta-D-ribosyl)imidazole-4-carboxamido]succinate + ADP + phosphate + 2 H(+) [RHEA:22628]

Sub-pathway: formate from 10-formyl-5,6,7,8-tetrahydrofolate
Step 1 of 1: formyltetrahydrofolate deformylase (EC 3.5.1.10). Genes: purU (SAMN05443544_2072, A0A1N6FIR3)
  (6R)-10-formyltetrahydrofolate + H2O = (6S)-5,6,7,8-tetrahydrofolate + formate + H(+) [RHEA:19833]

Pathway: IMP biosynthesis via de novo pathway (purine metabolism) in Agromyces cerinus subsp. cerinus.
